Organism: Beta vulgaris subsp. vulgaris
Source: SugarbeetCyc enzyme list, placed on PMN pathways by enzyme name (computationally predicted pathway/genome database)

Reactions in order:
1. (2E,6E)-farnesyl diphosphate + 3-methylbut-3-en-1-yl diphosphate => geranylgeranyl diphosphate + diphosphate (EC 2.5.1.29)
   enzyme: geranylgeranyl diphosphate synthase, encoded by BV7_164490_NJXP, BV9_213360_RATQ, BV6_137830_MZDA
2. geranylgeranyl diphosphate + NADPH + H+ => dihydrogeranylgeranyl diphosphate + NADP+ (EC 1.3.1)
   enzyme: geranylgeranyl diphosphate reductase, encoded by BV7_171710_XAOH, BV5_114670_UGRD
3. dihydrogeranylgeranyl diphosphate + NADPH + H+ => tetrahydrogeranylgeranyl diphosphate + NADP+ (EC 1.3.1)
   enzyme: dihydrogeranylgeranyl diphosphate reductase, encoded by BV7_171710_XAOH, BV5_114670_UGRD
4. tetrahydrogeranylgeranyl diphosphate + NADPH + H+ => phytyl diphosphate + NADP+ (EC 1.3.1)
   enzyme: tetrahydrogeranylgeranyl diphosphate reductase, encoded by BV7_171710_XAOH, BV5_114670_UGRD
5. chorismate => isochorismate (EC 5.4.4.2)
   enzyme: isochorismate synthase, encoded by BV1_016740_TDUN
6. H+ + isochorismate + 2-oxoglutarate => (1R,2S,5S,6S)-2-succinyl-5-enolpyruvyl-6-hydroxycyclohex-3-ene-1-carboxylate + CO2 (EC 2.2.1.9)
   enzyme: 2-succinyl-5-enolpyruvyl-6-hydroxy-3-cyclohexene-1-carboxylate synthase, encoded by BV6_140260_TURN
7. (1R,2S,5S,6S)-2-succinyl-5-enolpyruvyl-6-hydroxycyclohex-3-ene-1-carboxylate => (1R,6R)-6-hydroxy-2-succinylcyclohexa-2,4-diene-1-carboxylate + pyruvate (EC 4.2.99.20)
   enzyme: (1R,6R)-2-succinyl-6-hydroxy-2,4-cyclohexadiene-1-carboxylate synthase, encoded by BV6_140260_TURN
8. (1R,6R)-6-hydroxy-2-succinylcyclohexa-2,4-diene-1-carboxylate => 2-succinylbenzoate + H2O (EC 4.2.1.113)
   enzyme: o-succinylbenzoate synthase, encoded by BV6_140260_TURN
9. 2-succinylbenzoate + coenzyme A + ATP => 4-(2'-carboxyphenyl)-4-oxobutyryl-CoA + AMP + diphosphate (EC 6.2.1.26)
   no enzyme is linked to this step in the database
10. H+ + 4-(2'-carboxyphenyl)-4-oxobutyryl-CoA => 1,4-dihydroxy-2-naphthoyl-CoA + H2O (EC 4.1.3.36)
   enzyme: 1,4-dihydroxy-2-naphthoyl-CoA synthase, encoded by BV6_151320_HCCI
11. 1,4-dihydroxy-2-naphthoyl-CoA + H2O => H+ + 1,4-dihydroxy-2-naphthoate + coenzyme A (EC 3.1.2.28)
   enzyme: 1,4-dihydroxy-2-naphthoyl-CoA hydrolase, encoded by BV3_070170_NSGJ, BV3_070180_JNPO, BV6_140260_TURN
12. 1,4-dihydroxy-2-naphthoate + an oxidized electron carrier => 2-carboxy-1,4-naphthoquinone + a reduced two electron carrier
   no enzyme is linked to this step in the database
13. 2-carboxy-1,4-naphthoquinone + phytyl diphosphate + H+ => demethylphylloquinone + diphosphate + CO2 (EC 2.5.1.130)
   enzyme: 1,4-dihydroxy-2-naphthoate phytyltransferase, encoded by BV9_215480_SROA
14. demethylphylloquinone + NADPH + H+ => demethylphylloquinol + NADP+ (EC 1.6.5.12)
   enzyme: demethylphylloquinone dehydrogenase, encoded by BV4_078310_QZZG, BV_009530_ZJEO, BV5_103790_ETSZ
15. S-adenosyl-L-methionine + demethylphylloquinol => phylloquinol + S-adenosyl-L-homocysteine + H+ (EC 2.1.1.329)
   enzyme: demethylphylloquinol methyltransferase, encoded by BV6_155480_HQWP

Genes (15): BV7_164490_NJXP, BV9_213360_RATQ, BV6_137830_MZDA, BV7_171710_XAOH, BV5_114670_UGRD, BV1_016740_TDUN, BV6_140260_TURN, BV6_151320_HCCI, BV3_070170_NSGJ, BV3_070180_JNPO, BV9_215480_SROA, BV4_078310_QZZG, BV_009530_ZJEO, BV5_103790_ETSZ, BV6_155480_HQWP

This is the pathway superpathway of phylloquinol biosynthesis

Identifier: PWY-5863
Synonyms: superpathway of phylloquinone biosynthesis
Pathway class: Phylloquinol Biosynthesis
Sub-pathways: geranylgeranyl diphosphate biosynthesis; phytyl diphosphate biosynthesis; 2-carboxy-1,4-naphthoquinol biosynthesis; phylloquinol biosynthesis
Linked pathways: (2E,6E)-farnesyl diphosphate -> trans, trans-farnesyl diphosphate biosynthesis; chorismate -> chorismate biosynthesis I

Summary (from the reference record of this pathway):
General Background: Phylloquinone (vitamin K1, 2-methyl-3-phytyl-1,4-naphthoquinone) acts as the electron transfer cofactor A1 of photosystem I (PS I) in higher plants and cyanobacteria. In non-photosynthetic microbes the very similar compound a menaquinone plays an essential role in several anaerobic electron transport systems [PMID 8626063]. The chemical structure of menaquinone (vitamin K2) exhibits a partly unsaturated side chain consisting most often 7 prenyl units, whereas phylloquinone consists of a mostly saturated phytyl side chain of 4 units [PMID 15686525]. The biosynthesis of phylloquinone was studied in detail in the cyanobacterium Synechocystis sp. PCC 6803 and the genes encoding enzymes of this pathway were identified by comparison with genes encoding enzymes of the menaquinone biosynthetic pathway in Escherichia coli (see menaquinol-8 biosynthesis) [PMID 8626063]. With the isolation and functional confirmation of the homolog genes in Synechocystis encoding for MONOMER-13822, MONOMER-13896 [PMID 10722690], demethylphylloquinol methyltransferase [PMID 11772039], MONOMER-13897 and O-succinylbenzoate synthase, most of the enzymatic steps of the phylloquinone bisoynthesis have been determined and proven to be highly identical with those in the menaquinone biosynthesis. The biosynthesis of certain components of the multienzyme complex PS I (such as phylloquinone) in cyanobacteria and plants have been found to follow analogous routes, including corresponding enzymatic activities, reflecting the phylogenetic origin of PS I in photosynthetic microbes. About this Pathway: The enzymatic steps involved in the biosynthesis of phylloquinone in cyanobacteria and plants are almost identical to the biosynthetic route leading to the microbial complement menaquinone. The discernible step between phylloquinone and menaquinone biosynthesis is the prenylation of 1,4-dihydroxy-2-naphthoate (DHNA). The DHNA phytyltransferase catalyzes the attachment of a C-20 phytyl side chain leading to demethylphylloquinone [PMID 15686525], whereas microbial DHNA prenyltransferases attache a multiprenyl side chain, forming demethylmenaquinones. The length of the side chain varies among different species. It has been found that phylloquinone is not absolutely required for efficient electron transfer in PS I [PMID 10722690]. At least in Synechocystis sp. PCC 6803, benzoquinones such as plastoquinone-9, which usually act as secondary electron acceptors in PS II [PMID 11470786, 15681848], can efficiently replace phylloquinone in the A1-site of PS I as a one-electron cofactor. However, as shown in both Arabidopsis and Synechocystis sp. PCC 6803 mutants, the deficiency of phylloquinone causes distortions in the thylakoid structure of chloroplasts, decreases the content of PS I, and affects the functionality of PS II [PMID 15686525].
